A KEGG organism pathway
Organism: Candidatus Hepatoplasma scabrum (Prokaryotes > Bacteria > Mycoplasmatota > Hepatoplasma)
Derived from the reference map by orthology, which does not show that the pathway is active here.

Reactions:
* Propanoyl phosphate <=> Propanoyl-CoA. Propanoyl-CoA + Orthophosphate <=> Propanoyl phosphate + CoA (R00921, EC 2.3.1.8). Catalysed by phosphate acetyltransferase: eutD (HPPSJP_3280).
* Thiamin diphosphate + 2-Oxobutanoate => 2-(alpha-Hydroxypropyl)thiamine diphosphate. 2-Oxobutanoate + Thiamin diphosphate <=> 2-(alpha-Hydroxypropyl)thiamine diphosphate + CO2 (R10996, EC 1.2.4.4). Catalysed by 2-oxoisovalerate dehydrogenase E1 component: HPPSJP_3250.
* 2-(alpha-Hydroxypropyl)thiamine diphosphate + Enzyme N6-(lipoyl)lysine <=> Enzyme N6-(S-propyldihydrolipoyl)lysine + Thiamin diphosphate (R10997, EC 1.2.4.4). Catalysed by 2-oxoisovalerate dehydrogenase E1 component: HPPSJP_3250.
* Enzyme N6-(dihydrolipoyl)lysine => Enzyme N6-(lipoyl)lysine. Enzyme N6-(dihydrolipoyl)lysine + NAD+ <=> Enzyme N6-(lipoyl)lysine + NADH + H+ (R07618, EC 1.8.1.4). Catalysed by dihydrolipoyl dehydrogenase: acoL (HPPSJP_3260).
* Propanoate <=> Propanoyl phosphate. ATP + Propanoate <=> ADP + Propanoyl phosphate (R01353, EC 2.7.2.1). Catalysed by acetate kinase: ackA (HPPSJP_3290).
* 2-Hydroxybutanoic acid <=> 2-Oxobutanoate. 2-Hydroxybutanoic acid + NAD+ <=> 2-Oxobutanoate + NADH + H+ (R01000, EC 1.1.1.27). Catalysed by L-lactate dehydrogenase: ldh (HPPSJP_4160).

The pathway described above: Propanoate metabolism - Candidatus Hepatoplasma scabrum
KEGG pathway hsg00640
Class: Metabolism > Carbohydrate metabolism
